Polypeptide chain elongation in Brucella cytisi

Class: Protein biosynthesis. Proteins placed by automatic annotation (unreviewed entries).

Other members. Genes: efp (BLA27_21765, A0A1J6HT77)
